Amino acid metabolism

Organism: Lupinus angustifolius
Source: Plant Reactome R-LAN-2744343; GO: amino acid metabolic process (GO:0006520)

Inferred computationally, by protein orthology, from the curated rice pathway; names of forms and residue numbers follow that pathway's proteins.

Part of: Metabolism and regulation
Child pathways:
- Citrulline-nitric oxide cycle
- Methionine salvage pathway
- S-adenosyl-L-methionine cycle
- S-methylmethionine cycle
- Amino acid biosynthesis
- Amino acid catabolism

Genes (sub-pathways included) (306): LOC109325581, LOC109325764, LOC109325791, LOC109325943, LOC109326037, LOC109326159, LOC109326288, LOC109326550, LOC109326556, LOC109326802, LOC109326919, LOC109326962, LOC109327042, LOC109327090, LOC109327171, LOC109327286, LOC109327793, LOC109328068, LOC109328398, LOC109328572, LOC109328706, LOC109328859, LOC109329628, LOC109329697, LOC109329712, LOC109329960, LOC109330178, LOC109330219, LOC109330293, LOC109330352, LOC109330521, LOC109330559, LOC109330580, LOC109330731, LOC109330814, LOC109330942, LOC109331062, LOC109331124, LOC109331203, LOC109331209, LOC109331312, LOC109331323, LOC109331356, LOC109331364, LOC109331365, LOC109331385, LOC109331609, LOC109331806, LOC109331848, LOC109331952, LOC109332014, LOC109332019, LOC109332246, LOC109332385, LOC109332542, LOC109332577, LOC109332798, LOC109332967, LOC109332996, LOC109333067, LOC109333377, LOC109333390, LOC109333465, LOC109333517, LOC109333631, LOC109333901, LOC109334301, LOC109334356, LOC109334436, LOC109334475, LOC109334507, LOC109334513, LOC109334552, LOC109334560, LOC109335056, LOC109335544, LOC109335727, LOC109335775, LOC109335778, LOC109335801, LOC109335881, LOC109335924, LOC109335951, LOC109336496, LOC109336535, LOC109336553, LOC109336706, LOC109337231, LOC109337573, LOC109337621, LOC109337765, LOC109337775, LOC109337853, LOC109337866, LOC109337979, LOC109338151, LOC109338229, LOC109338484, LOC109338664, LOC109338860, LOC109339005, LOC109339130, LOC109339205, LOC109339618, LOC109339734, LOC109340376, LOC109340393, LOC109340638, LOC109340703, LOC109340751, LOC109340990, LOC109341513, LOC109341624, LOC109341666, LOC109341755, LOC109342075, LOC109342621, LOC109342662, LOC109343061, LOC109343062, LOC109343088, LOC109343193, LOC109343289, LOC109343374, LOC109343445, LOC109343539, LOC109343839, LOC109343878, LOC109343966, LOC109344140, LOC109344204, LOC109344281, LOC109344298, LOC109344435, LOC109344444, LOC109344949, LOC109345074, LOC109345133, LOC109345179, LOC109345394, LOC109345439, LOC109345668, LOC109345777, LOC109346007, LOC109346048, LOC109346690, LOC109346733, LOC109346831, LOC109347360, LOC109347423, LOC109347459, LOC109347487, LOC109347503, LOC109347734, LOC109347784, LOC109347912, LOC109347982, LOC109347993, LOC109348036, LOC109348048, LOC109348067, LOC109348070, LOC109348181, LOC109348481, LOC109348542, LOC109348735, LOC109348783, LOC109348784, LOC109348814, LOC109348845, LOC109348874, LOC109349226, LOC109349291, LOC109349410, LOC109349599, LOC109349629, LOC109349634, LOC109349721, LOC109349978, LOC109349996, LOC109350072, LOC109350163, LOC109350311, LOC109350392, LOC109350397, LOC109350518, LOC109350687, LOC109350747, LOC109351033, LOC109351095, LOC109351274, LOC109351276, LOC109351461, LOC109351532, LOC109351565, LOC109351640, LOC109351927, LOC109352498, LOC109352641, LOC109352704, LOC109352951, LOC109352979, LOC109353397, LOC109353571, LOC109354047, LOC109354219, LOC109354621, LOC109354644, LOC109354722, LOC109354928, LOC109355155, LOC109355351, LOC109355542, LOC109355548, LOC109355895, LOC109355914, LOC109355998, LOC109356200, LOC109356400, LOC109356489, LOC109356534, LOC109356723, LOC109356821, LOC109356865, LOC109357133, LOC109357246, LOC109357293, LOC109357445, LOC109357459, LOC109357553, LOC109357678, LOC109357703, LOC109357807, LOC109358313, LOC109358341, LOC109358370, LOC109358513, LOC109358581, LOC109358638, LOC109358808, LOC109358917, LOC109358997, LOC109359153, LOC109359170, LOC109359263, LOC109359355, LOC109359479, LOC109359517, LOC109359520, LOC109359871, LOC109359968, LOC109359974, LOC109360204, LOC109360235, LOC109360245, LOC109360482, LOC109360721, LOC109360973, LOC109361010, LOC109361217, LOC109361262, LOC109361317, LOC109361459, LOC109361468, LOC109361610, LOC109361616, LOC109361792, LOC109362269, LOC109362308, LOC109362322, LOC109362390, LOC109362443, LOC109362677, LOC109362679, LOC109362763, LOC109362798, LOC109362877, LOC109362883, LOC109363092, LOC109363431, TanjilG_00421, TanjilG_00540, TanjilG_00955, TanjilG_02163, TanjilG_04921, TanjilG_05123, TanjilG_06839, TanjilG_07501, TanjilG_11667, TanjilG_12272, TanjilG_12437, TanjilG_13611, TanjilG_17542, TanjilG_17658, TanjilG_18200, TanjilG_18488, TanjilG_20286, TanjilG_22560, TanjilG_22712, TanjilG_22866, TanjilG_24734, TanjilG_24900, TanjilG_25048, TanjilG_26096, TanjilG_27525, TanjilG_27599